# KEGG_TRANSKETOLASE

Organism: Populus trichocarpa
Source: PlantGSEA

transketolase

Genes (2):
- Potri.002G146300
- Potri.014G068200
